# Cellular respiration > oxidative phosphorylation > ATP synthase complex > membrane MF0 subcomplex > subunit e

Organism: Physcomitrium patens
Source: MapMan bin assignment (MapMan store resource 542)

Genes assigned to this bin (2):
- pp3c1_20190v3.1
- pp3c2_20190v3.1

Identifier: 2.4.6.1.5
Parent bin: Cellular respiration > oxidative phosphorylation > ATP synthase complex > membrane MF0 subcomplex
